Pathway: Oxidative phosphorylation - Microbacterium oxydans
KEGG pathway moy00190
Organism: Microbacterium oxydans (Prokaryotes > Bacteria > Actinomycetota > Microbacterium)
The steps and any description are KEGG's general ones. This genome's genes are matched to them by orthology.
Class: Metabolism > Energy metabolism

Reactions:
* Succinate + Quinone => Fumarate + Hydroquinone. Quinone + Succinate <=> Hydroquinone + Fumarate (R02164, EC 1.3.5.1). Catalysed by succinate dehydrogenase flavoprotein subunit: sdhA_1 (CVS54_00804), sdhA_2 (CVS54_01228); succinate dehydrogenase iron-sulfur subunit: sdhB (CVS54_01227); succinate dehydrogenase cytochrome b subunit: sdhC (CVS54_01230); succinate dehydrogenase membrane anchor subunit: CVS54_01229.

Other genes on the map:
* CVS54_02543: NADH dehydrogenase-like protein [K03885; EC 1.6.5.9]
* qcrA (CVS54_01518): Cytochrome bc1 complex Rieske iron-sulfur subunit [K03890; EC 7.1.1.8]
* qcrB_1 (CVS54_00055): Cytochrome bc1 complex cytochrome b subunit [K03891; EC 7.1.1.8]
* qcrB_2 (CVS54_01517): Cytochrome bc1 complex cytochrome b subunit [K03891; EC 7.1.1.8]
* qcrC (CVS54_01519): Cytochrome bc1 complex cytochrome c subunit [K03889; EC 7.1.1.8]
* ctaB_1 (CVS54_01685): Protoheme IX farnesyltransferase [K02257; EC 2.5.1.141]
* ctaB_2 (CVS54_03155): Protoheme IX farnesyltransferase [K02257; EC 2.5.1.141]
* ctaF (CVS54_01513): Cytochrome c oxidase polypeptide 4 [K27109; EC 7.1.1.9]
* ctaE (CVS54_01520): putative cytochrome c oxidase subunit 3 [K02276; EC 7.1.1.9]
* ctaD (CVS54_01512): putative cytochrome c oxidase subunit 1 [K02274; EC 7.1.1.9]
* ctaC (CVS54_01511): Cytochrome c oxidase subunit 2 [K02275; EC 7.1.1.9]
* ctaA (CVS54_01687): Heme [K02259; EC 1.17.99.9]
* cydA (CVS54_03236): Cytochrome bd ubiquinol oxidase subunit 1 [K00425; EC 7.1.1.7]
* cydB (CVS54_03235): Cytochrome bd-I ubiquinol oxidase subunit 2 [K00426; EC 7.1.1.7]
* atpA (CVS54_02231): ATP synthase subunit alpha [K02111; EC 7.1.2.2, 7.2.2.1]
* atpD (CVS54_02229): ATP synthase subunit beta [K02112; EC 7.1.2.2, 7.2.2.1]
* atpG (CVS54_02230): ATP synthase gamma chain [K02115]
* atpH (CVS54_02232): ATP synthase subunit delta [K02113]
* atpC (CVS54_02228): ATP synthase epsilon chain [K02114]
* atpB (CVS54_02235): ATP synthase subunit a [K02108]
* atpF (CVS54_02233): ATP synthase subunit b [K02109]
* atpE (CVS54_02234): ATP synthase subunit c [K02110]
* ppa (CVS54_00691): Inorganic pyrophosphatase [K01507; EC 3.6.1.1]
* ppk (CVS54_02819): Polyphosphate kinase [K00937; EC 2.7.4.1]
* CVS54_02792: hypothetical protein [K22468; EC 2.7.4.34]

Modules complete in this genome:
* Succinate dehydrogenase, prokaryotes (M00149)
* Cytochrome bc1 complex respiratory unit (M00151)
* Cytochrome c oxidase, prokaryotes (M00155)
* F-type ATPase, prokaryotes and chloroplasts (M00157)
